# Amino acid metabolism > degradation > branched-chain amino acid > valine > methylmalonate-semialdehyde dehydrogenase

Organism: Cucumis sativus L.
Source: MapMan bin assignment (PLAZA 5.0)

Genes assigned to this bin (2):
- CsaV3_6G044860
- CsaV3_7G007110

Identifier: 4.2.7.6.2
Parent bin: Amino acid metabolism > degradation > branched-chain amino acid > valine
